Organism: Helianthus annuus

Inferred computationally, by protein orthology, from the curated rice pathway; names of forms and residue numbers follow that pathway's proteins.

Steps (the source gives no order):

Step 1: Expression of MKK4
Outputs: Homologues of MKK4
Location: nucleoplasm
Where:
  Homologues of MKK4 = any of LOC110894153, LOC110886398, LOC110935435

Step 2: Expression of MKK5
Outputs: Homologues of MKK5
Location: mitochondrial matrix
Where:
  Homologues of MKK5 = any of LOC110894153, LOC110886398, LOC110935435

Step 3: Expression of MPK3
Outputs: Homologues of MPK3
Location: nucleoplasm
Where:
  Homologues of MPK3 = any of LOC110939907, LOC110873325

Step 4: Expression of MPK6
Outputs: Homologues of MPK6
Location: nucleoplasm
Positive regulators: IAA
Where:
  Homologues of MPK6 = any of LOC110890745, LOC110878310
  IAA = indole-3-acetic acid

Members (7): LOC110873325, LOC110878310, LOC110886398, LOC110890745, LOC110894153, LOC110935435, LOC110939907

These steps make up the pathway: Root elongation
Plant Reactome R-HAN-9675508

Part of: Root structure development